Organism: Cucumis sativus L.
Source: MapMan bin assignment (PLAZA 5.0)

Sucrose (42):
CsaV3_2G025540, CsaV3_6G016850, CsaV3_3G015320, CsaV3_3G037440, CsaV3_1G039830, CsaV3_7G034730, CsaV3_2G011150, CsaV3_5G035590, CsaV3_6G004010, CsaV3_5G028300, CsaV3_2G024360, CsaV3_3G021110, CsaV3_2G001860, CsaV3_6G006740, CsaV3_5G003970, CsaV3_3G021590, CsaV3_1G043010, CsaV3_4G035700, CsaV3_3G038290, CsaV3_7G000780, CsaV3_1G027950, CsaV3_6G044550, CsaV3_7G024740, CsaV3_4G000970, CsaV3_6G039140,
CsaV3_1G005170, CsaV3_5G020420, CsaV3_2G028640, CsaV3_2G033300, CsaV3_5G025170, CsaV3_3G045830, CsaV3_1G041400, CsaV3_5G005910, CsaV3_3G036910, CsaV3_6G016080, CsaV3_4G031770, CsaV3_5G033270, CsaV3_2G007220, CsaV3_5G035080, CsaV3_7G021470, CsaV3_6G040430, CsaV3_5G005580

Gluconeogenesis (5):
CsaV3_1G011070, CsaV3_3G013930, CsaV3_3G048280, CsaV3_6G004010, CsaV3_6G044640

Fermentation (13):
CsaV3_5G004150, CsaV3_4G026400, CsaV3_7G024950, CsaV3_1G036380, CsaV3_2G004110, CsaV3_6G050730, CsaV3_7G024980, CsaV3_4G026410, CsaV3_7G024990, CsaV3_3G033550, CsaV3_1G001600, CsaV3_7G024960, CsaV3_4G026420

Plastidial glycolysis (14):
CsaV3_4G008960, CsaV3_6G013490, CsaV3_3G021780, CsaV3_4G000040, CsaV3_1G022960, CsaV3_2G015280, CsaV3_2G015690, CsaV3_1G003090, CsaV3_1G016950, CsaV3_7G022960, CsaV3_6G013500, CsaV3_5G028690, CsaV3_2G013320, CsaV3_6G045610

Nucleotide sugar biosynthesis (53):
CsaV3_5G026440, CsaV3_5G027030, CsaV3_1G037730, CsaV3_3G037280, CsaV3_4G005740, CsaV3_6G014590, CsaV3_3G035180, CsaV3_6G034020, CsaV3_2G007730, CsaV3_3G016290, CsaV3_1G006170, CsaV3_1G003390, CsaV3_2G010560, CsaV3_6G032500, CsaV3_4G006660, CsaV3_3G047280, CsaV3_6G033570, CsaV3_UNG225760, CsaV3_5G003160, CsaV3_6G052860, CsaV3_1G038770, CsaV3_4G000820, CsaV3_2G011740, CsaV3_6G023950, CsaV3_5G001840,
CsaV3_5G008090, CsaV3_3G007870, CsaV3_4G010130, CsaV3_1G032190, CsaV3_4G008170, CsaV3_3G003130, CsaV3_4G007480, CsaV3_4G008770, CsaV3_5G003330, CsaV3_3G023420, CsaV3_6G024100, CsaV3_6G023940, CsaV3_6G032490, CsaV3_1G001840, CsaV3_6G001370, CsaV3_5G032700, CsaV3_2G007810, CsaV3_4G032170, CsaV3_4G009070, CsaV3_6G033720, CsaV3_2G031320, CsaV3_6G022080, CsaV3_2G001660, CsaV3_3G041970, CsaV3_1G029310,
CsaV3_3G009770, CsaV3_1G040000, CsaV3_1G002790

Starch (47):
CsaV3_1G010740, CsaV3_1G012560, CsaV3_1G032200, CsaV3_2G012230, CsaV3_2G014910, CsaV3_2G017550, CsaV3_2G030420, CsaV3_2G035860, CsaV3_3G002150, CsaV3_3G004100, CsaV3_3G011520, CsaV3_3G013570, CsaV3_3G020210, CsaV3_3G021180, CsaV3_3G036980, CsaV3_3G041330, CsaV3_3G042460, CsaV3_3G045370, CsaV3_3G046330, CsaV3_3G047730, CsaV3_4G003110, CsaV3_4G008840, CsaV3_4G009250, CsaV3_4G029230, CsaV3_4G037030,
CsaV3_5G001560, CsaV3_5G005570, CsaV3_5G010760, CsaV3_5G031320, CsaV3_5G032260, CsaV3_5G032400, CsaV3_5G033210, CsaV3_5G035770, CsaV3_5G035900, CsaV3_6G005730, CsaV3_6G015080, CsaV3_6G016450, CsaV3_6G031530, CsaV3_6G031620, CsaV3_6G039960, CsaV3_6G044620, CsaV3_6G051510, CsaV3_7G002310, CsaV3_7G003840, CsaV3_7G021990, CsaV3_7G028580, CsaV3_7G033140

Trehalose (11):
CsaV3_1G022900, CsaV3_1G032890, CsaV3_3G003030, CsaV3_3G016150, CsaV3_3G022020, CsaV3_4G004750, CsaV3_4G032820, CsaV3_5G002020, CsaV3_6G045560, CsaV3_UNG144090, CsaV3_UNG213460

Oligosaccharide (10):
CsaV3_1G008720, CsaV3_1G015730, CsaV3_1G026710, CsaV3_3G031720, CsaV3_3G042690, CsaV3_4G011820, CsaV3_4G033560, CsaV3_5G031520, CsaV3_6G000050, CsaV3_7G030090

Sorbitol (6):
CsaV3_3G016700, CsaV3_7G000440, CsaV3_7G000460, CsaV3_3G016710, CsaV3_4G030020, CsaV3_7G000450

Mannose (11):
CsaV3_3G002060 CsaV3_3G002070 CsaV3_3G020950 CsaV3_4G030020 CsaV3_5G004970 CsaV3_5G014670 CsaV3_6G006590 CsaV3_6G036460 CsaV3_7G000440 CsaV3_7G000450 CsaV3_7G000460

Galactose (1):
CsaV3_3G015300

Ribose (1):
CsaV3_4G007980

Oxidative pentose phosphate pathway (15):
CsaV3_2G004240, CsaV3_2G007280, CsaV3_2G034200, CsaV3_3G009790, CsaV3_4G002210, CsaV3_4G006330, CsaV3_4G029990, CsaV3_4G031080, CsaV3_5G000220, CsaV3_5G000230, CsaV3_5G028490, CsaV3_5G033390, CsaV3_5G034910, CsaV3_5G038830, CsaV3_6G006270

MapMan bin: Carbohydrate metabolism
Identifier: 3
Child terms with annotated genes: Carbohydrate metabolism > sucrose metabolism (42); Carbohydrate metabolism > gluconeogenesis (5); Carbohydrate metabolism > fermentation (13); Carbohydrate metabolism > plastidial glycolysis (14); Carbohydrate metabolism > nucleotide sugar biosynthesis (53); Carbohydrate metabolism > starch metabolism (47); Carbohydrate metabolism > trehalose metabolism (11); Carbohydrate metabolism > oligosaccharide metabolism (10); Carbohydrate metabolism > sorbitol metabolism (6); Carbohydrate metabolism > mannose metabolism (11); Carbohydrate metabolism > galactose metabolism (1); Carbohydrate metabolism > ribose metabolism (1); Carbohydrate metabolism > oxidative pentose phosphate pathway (15)
